One subsystem of EMBL GEMs Actinomadura latina NBRC 106108, a genome-scale metabolic model of Actinomadura latina NBRC 106108: 7 reactions and 10 genes.
The model file names no subsystems; reactions are grouped by the subsystem or pathway that their identifiers have in BiGG, VMH, KEGG or MetaCyc, so a group may be only a fragment of its pathway.

1. Isocitrate lyase, EC 4.1.3.1
   Isocitrate -> Glyoxylate + Succinate  (cytosol)
   Genes: WP_067639444.1

2. Malic enzyme (NAD), EC 1.1.1.39
   L-Malate + NAD+ -> CO2 + NADH + Pyruvate  (cytosol)
   Genes: WP_067639811.1 or WP_083946483.1

3. Malic enzyme (NADP), EC 1.1.1.40
   L-Malate + NADP+ -> CO2 + NADPH + Pyruvate  (cytosol)
   Genes: WP_067639645.1 or WP_083946483.1

4. Inorganic diphosphatase, EC 3.6.1.1
   H2O + Diphosphate -> H+ + 2 Phosphate  (cytosol)
   Genes: WP_067629046.1 or WP_067632668.1 or WP_067632681.1 or WP_067640320.1

5. Inorganic triphosphatase, EC 3.6.1.25
   H2O + Inorganic triphosphate -> H+ + Phosphate + Diphosphate  (cytosol)
   Genes: WP_067632681.1

6. Phosphoenolpyruvate carboxylase, EC 4.1.1.31
   CO2 + H2O + Phosphoenolpyruvate -> H+ + Oxaloacetate + Phosphate  (cytosol)
   Genes: WP_067629888.1

7. Phosphoenolpyruvate carboxykinase, EC 4.1.1.49
   ATP + Oxaloacetate -> ADP + CO2 + Phosphoenolpyruvate  (cytosol)
   Genes: WP_067630835.1

Subsystem: Anaplerotic Reactions